Organism: Zea mays Oh7B
Source: MaizeGDB_E2P2_Oh7B E2P2 pathway table (computationally predicted pathway/genome database)

Reactions in order:
1. chlorophyllide b + phytyl diphosphate + 2 H+ => chlorophyll b + diphosphate (EC 2.5.1.62)
   no enzyme is linked to this step in the database
   follows step 7
2. chlorophyll b + NAD(P)H => 71-hydroxychlorophyll a + NAD(P)+ (EC 1.1.1.294)
   enzyme: chlorophyll(ide) b reductase, encoded by Zm00038ab121790, Zm00038ab222200
3. 71-hydroxychlorophyll a + 2 reduced ferredoxin [iron-sulfur] cluster + 2 H+ => chlorophyll a + 2 oxidized ferredoxin [iron-sulfur] cluster + H2O (EC 1.17.7.2)
   enzyme: 7-hydroxymethyl chlorophyll a reductase, encoded by Zm00038ab039730, Zm00038ab191950
4. chlorophyll a + diphosphate => chlorophyllide a + phytyl diphosphate + H+ (EC 2.5.1.62)
   enzyme: chlorophyll synthase, encoded by Zm00038ab292700
5. chlorophyllide a + dioxygen + NADPH + H+ => 71-hydroxychlorophyllide a + H2O + NADP+ (EC 1.13.12.14)
   no enzyme is linked to this step in the database
6. 71-hydroxychlorophyllide a + dioxygen + NADPH + H+ => 71-dihydroxychlorophyllide a + H2O + NADP+ (EC 1.13.12.14)
   no enzyme is linked to this step in the database
7. 71-dihydroxychlorophyllide a => chlorophyllide b + H2O (spontaneous)

Genes (5): Zm00038ab121790, Zm00038ab222200, Zm00038ab039730, Zm00038ab191950, Zm00038ab292700

The pathway described above is: chlorophyll cycle

Identifier: PWY-5068
Synonyms: chlorophyll b biosynthesis
Pathway class: Chlorophyll a Biosynthesis
Linked pathways: chlorophyll a -> chlorophyll a degradation I; phytyl diphosphate -> phytyl diphosphate biosynthesis; chlorophyllide a -> 3,8-divinyl-chlorophyllide a biosynthesis I (aerobic, light-dependent)
Evidence in the reference record: computational
References: PMID 9770552

Summary (from the reference record of this pathway):
General Information: Chlorophyll a (Chla) and chlorophyll b (Chlb) are the light harvesting pigments that function to capture photons and transfer them to the reaction centers. Chla and Chlb share the same structure except for the side chain at C-7 which is a methyl group in Chla and a formyl group in Chlb. Whereas the biosynthesis of Chla has been widely reported (see chlorophyll a biosynthesis I and chlorophyll a biosynthesis II), that of Chlb has been more elusive. Although it has long been known that Chla appears before Chlb when chlorophyll synthesis begins, little was known of the formation of the formyl group of Chlb. The discovery of the chlorophyllide a oxidase (CAO) showed that this enzyme was sufficient for the transition of a- to b-type chlorophyll pigments [PMID 10758481, 10468639]. The subsequent reduction of Chlb, back to Chla (and its hydrolysis to chlorophyllide a) suggested the existence of a cyclic pathway for chlorophylls interconversion [PMID 8576141, 16228557].
